Photosystem I in Candidatus Coatesbacteria bacterium

Genome GCA_020348885.1 (Other_Bacteria); 2 of 17 orthologous groups present.

- Ycf3, Photosystem I assembly protein Ycf3, contains TPR repeats (COG5713): JSW52_03140 (UCE27765.1, 852 aa), JSW52_04035 (UCE27931.1, 738 aa)
- Ycf37, Photosystem I assembly protein Ycf37, contains TPR repeats (COG5714): JSW52_02165 (UCE27577.1, 421 aa), JSW52_03105 (UCE27758.1, 120 aa), JSW52_04870 (UCE28085.1, 457 aa), JSW52_08705 (UCE26422.1, 226 aa), JSW52_12430 (UCE27133.1, 1800 aa)
Not found in this genome: PsaA (COG5701), PsaB (COG5702), PsaC (COG5703), PsaD (COG5704), PsaE (COG5705), PsaF (COG5706), PsaI (COG5707), PsaJ (COG5708), PsaK (COG5709), PsaL (COG5710), PsaM (COG5711), Ycf4 (COG5712), Ycf33 (COG5715), LHCA5 (COG5743), PsaX (COG5745)
